DNA replication - Georgenia phoenicis
KEGG pathway gpe03030
Organism: Georgenia phoenicis (Prokaryotes > Bacteria > Actinomycetota > Georgenia)
The steps and any description are KEGG's general ones. This genome's genes are matched to them by orthology.
Only part of this genome's gene assignments is listed here.
Class: Genetic Information Processing > Replication and repair

## Genes
* polA (AA0005_09640): DNA polymerase I [K02335; EC 2.7.7.7]
